MapMan bin: RNA processing > organelle machinery > RNA homeostasis > plastidial mRNA stabilisation
Species: Physcomitrium patens
Database: MapMan bin assignment (MapMan store resource 542)
Identifier: 16.6.3.3
Parent bin: RNA processing > organelle machinery > RNA homeostasis
Child terms with annotated genes: RNA processing > organelle machinery > RNA homeostasis > plastidial mRNA stabilisation > mRNA chaperone (RLSB/BSF) (3); RNA processing > organelle machinery > RNA homeostasis > plastidial mRNA stabilisation > stability factor (CRP1) (1); RNA processing > organelle machinery > RNA homeostasis > plastidial mRNA stabilisation > stability factor (HCF107) (1); RNA processing > organelle machinery > RNA homeostasis > plastidial mRNA stabilisation > stability factor (HCF152) (1); RNA processing > organelle machinery > RNA homeostasis > plastidial mRNA stabilisation > stability factor (PPR10) (2); RNA processing > organelle machinery > RNA homeostasis > plastidial mRNA stabilisation > stability factor (PPR287) (3)

RNA processing > organelle machinery > RNA homeostasis > plastidial mRNA stabilisation > mRNA chaperone (RLSB/BSF) (3):
- pp3c14_19380v3.1
- pp3c18_13010v3.1
- pp3c19_21190v3.1

RNA processing > organelle machinery > RNA homeostasis > plastidial mRNA stabilisation > stability factor (CRP1) (1):
- pp3c11_21930v3.1

RNA processing > organelle machinery > RNA homeostasis > plastidial mRNA stabilisation > stability factor (HCF107) (1):
pp3c1_20310v3.1

RNA processing > organelle machinery > RNA homeostasis > plastidial mRNA stabilisation > stability factor (HCF152) (1):
pp3c12_2390v3.1

RNA processing > organelle machinery > RNA homeostasis > plastidial mRNA stabilisation > stability factor (PPR10) (2):
pp3c22_3230v3.1 pp3c6_15900v3.1

RNA processing > organelle machinery > RNA homeostasis > plastidial mRNA stabilisation > stability factor (PPR287) (3):
pp3c16_5890v3.1, pp3c26_11100v3.1, pp3c6_26210v3.1
